Purine nucleoside salvage in Dibothriocephalus latus

Class: Purine metabolism. Proteins placed by automatic annotation (unreviewed entries).

Member: purine-nucleoside phosphorylase (EC 2.4.2.1). Genes: DILT_LOCUS18170 (A0A3P7NC17), DILT_LOCUS16992 (A0A3P7QWK2)
  guanosine + phosphate = alpha-D-ribose 1-phosphate + guanine [RHEA:13233]
  inosine + phosphate = alpha-D-ribose 1-phosphate + hypoxanthine [RHEA:27646]
  2'-deoxyguanosine + phosphate = 2-deoxy-alpha-D-ribose 1-phosphate + guanine [RHEA:27738]
  2'-deoxyinosine + phosphate = 2-deoxy-alpha-D-ribose 1-phosphate + hypoxanthine [RHEA:27750]
Member: purine-nucleoside phosphorylase (EC 2.4.2.1). Genes: DILT_LOCUS11718 (A0A3P7LW98), DILT_LOCUS6053 (A0A3P7NPA4)
  guanosine + phosphate = alpha-D-ribose 1-phosphate + guanine [RHEA:13233]
  inosine + phosphate = alpha-D-ribose 1-phosphate + hypoxanthine [RHEA:27646]
  2'-deoxyinosine + phosphate = 2-deoxy-alpha-D-ribose 1-phosphate + hypoxanthine [RHEA:27750]
  2'-deoxyguanosine + phosphate = 2-deoxy-alpha-D-ribose 1-phosphate + guanine [RHEA:27738]
Member: purine-nucleoside phosphorylase (EC 2.4.2.1). Genes: DILT_LOCUS7627 (A0A3P7P1K0), DILT_LOCUS18529 (A0A3P7RKV3)
  inosine + phosphate = alpha-D-ribose 1-phosphate + hypoxanthine [RHEA:27646]
  guanosine + phosphate = alpha-D-ribose 1-phosphate + guanine [RHEA:13233]
  2'-deoxyinosine + phosphate = 2-deoxy-alpha-D-ribose 1-phosphate + hypoxanthine [RHEA:27750]
  2'-deoxyguanosine + phosphate = 2-deoxy-alpha-D-ribose 1-phosphate + guanine [RHEA:27738]
